ecModel (Yeast-Species-GEMs, ec_Tetrapisispora_blattae_GEM): Ubiquinone and other terpenoid-quinone biosynthesis
Organism: Henningerozyma blattae
8 reactions and 9 genes.

1. 2-hexaprenyl-6-methoxyphenol monooxygenase (No1)
   2-hexaprenyl-6-methoxyphenol [mitochondrion] + oxygen [mitochondrion] + 5.6689e-06 prot_I2GVC2 [cytoplasm] + 5.6689e-06 prot_I2GW56 [cytoplasm] + 5.6689e-06 prot_I2GXD5 [cytoplasm] + 5.6689e-06 prot_I2GY73 [cytoplasm] + 5.6689e-06 prot_I2H369 [cytoplasm] + 5.6689e-06 prot_I2H404 [cytoplasm] + 5.6689e-06 prot_I2H7L4 [cytoplasm] -> 2-hexaprenyl-6-methoxy-1,4-benzoquinone [mitochondrion] + H2O [mitochondrion]
   Genes: COQ4 and COQ8 and COQ6 and COQ9 and COQ5 and COQ3 and CAT5

2. 2-hexaprenyl-6-methoxy-1,4-benzoquinone methyltransferase (No1)
   2-hexaprenyl-6-methoxy-1,4-benzoquinone [mitochondrion] + S-adenosyl-L-methionine [mitochondrion] + 3.9683e-05 prot_I2GVC2 [cytoplasm] + 3.9683e-05 prot_I2GW56 [cytoplasm] + 3.9683e-05 prot_I2GXD5 [cytoplasm] + 3.9683e-05 prot_I2GY73 [cytoplasm] + 3.9683e-05 prot_I2H369 [cytoplasm] + 3.9683e-05 prot_I2H404 [cytoplasm] + 3.9683e-05 prot_I2H7L4 [cytoplasm] -> 2-hexaprenyl-6-methoxy-3-methyl-1,4-benzoquinone [mitochondrion] + H+ [mitochondrion] + S-adenosyl-L-homocysteine [mitochondrion]
   Genes: COQ4 and COQ8 and COQ6 and COQ9 and COQ5 and COQ3 and CAT5

3. quinone oxidoreductase (No1)
   2-hexaprenyl-6-methoxy-3-methyl-1,4-benzoquinone [mitochondrion] + H+ [mitochondrion] + NADH [mitochondrion] + oxygen [mitochondrion] + 0.00020425 prot_I2GVC2 [cytoplasm] + 0.00020425 prot_I2GW56 [cytoplasm] + 0.00020425 prot_I2GXD5 [cytoplasm] + 0.00020425 prot_I2GY73 [cytoplasm] + 0.00020425 prot_I2H369 [cytoplasm] + 0.00020425 prot_I2H404 [cytoplasm] + 0.00020425 prot_I2H7L4 [cytoplasm] -> 2-hexaprenyl-5-hydroxy-6-methoxy-3-methyl-1,4-benzoquinone [mitochondrion] + H2O [mitochondrion] + NAD [mitochondrion]
   Genes: COQ4 and COQ8 and COQ6 and COQ9 and COQ5 and COQ3 and CAT5

4. hexaprenyldihydroxybenzoate methyltransferase (No1)
   2-hexaprenyl-5-hydroxy-6-methoxy-3-methyl-1,4-benzoquinone [mitochondrion] + H+ [mitochondrion] + S-adenosyl-L-methionine [mitochondrion] + 3.9683e-05 prot_I2GVC2 [cytoplasm] + 3.9683e-05 prot_I2GW56 [cytoplasm] + 3.9683e-05 prot_I2GXD5 [cytoplasm] + 3.9683e-05 prot_I2GY73 [cytoplasm] + 3.9683e-05 prot_I2H369 [cytoplasm] + 3.9683e-05 prot_I2H404 [cytoplasm] + 3.9683e-05 prot_I2H7L4 [cytoplasm] -> S-adenosyl-L-homocysteine [mitochondrion] + ubiquinol-6 [mitochondrion]
   Genes: COQ4 and COQ8 and COQ6 and COQ9 and COQ5 and COQ3 and CAT5

5. hydroxybenzoate octaprenyltransferase (No1)
   4-hydroxybenzoate [mitochondrion] + hexaprenyl diphosphate [mitochondrion] + 8.4175e-05 prot_I2H5E3 [cytoplasm] -> 3-hexaprenyl-4-hydroxybenzoic acid [mitochondrion] + diphosphate [mitochondrion]
   Genes: COQ2

6. S-adenosyl-L-methionine:3-hexaprenyl-4,5-dihydroxylate O-methyltransferase (No1)
   3-hexaprenyl-4,5-dihydroxybenzoic acid [mitochondrion] + S-adenosyl-L-methionine [mitochondrion] + 3.9683e-05 prot_I2GVC2 [cytoplasm] + 3.9683e-05 prot_I2GW56 [cytoplasm] + 3.9683e-05 prot_I2GXD5 [cytoplasm] + 3.9683e-05 prot_I2GY73 [cytoplasm] + 3.9683e-05 prot_I2H369 [cytoplasm] + 3.9683e-05 prot_I2H404 [cytoplasm] + 3.9683e-05 prot_I2H7L4 [cytoplasm] -> 3-hexaprenyl-4-hydroxy-5-methoxybenzoic acid [mitochondrion] + H+ [mitochondrion] + S-adenosyl-L-homocysteine [mitochondrion]
   Genes: COQ4 and COQ8 and COQ6 and COQ9 and COQ5 and COQ3 and CAT5

7. 2-aminoadipate transaminase, EC 2.6.1.39, 2.6.1.57, 2.6.1.7
   2-oxoadipic acid + L-glutamate -> 2-oxoglutarate + L-2-aminoadipate  (cytoplasm)
   Genes: YER152C

8. 2-aminoadipate transaminase (reversible), EC 2.6.1.39, 2.6.1.57, 2.6.1.7
   2-oxoglutarate + L-2-aminoadipate -> 2-oxoadipic acid + L-glutamate  (cytoplasm)
   Genes: YER152C

Genes: YER152C, COQ4, COQ8, COQ6, COQ9, COQ5, COQ3, CAT5, COQ2